Organism: Arabidopsis thaliana
Source: MapMan bin assignment (PLAZA 5.0)

Component EAF7 (1):
AT1G26470

Methylation reader component MRG (2):
AT4G37280, AT1G02740

MapMan bin: Chromatin organisation > post-translational histone modification > histone acetylation > NuA4 histone acetyltransferase complex > TINTIN module
Identifier: 12.3.1.1.3
Parent bin: Chromatin organisation > post-translational histone modification > histone acetylation > NuA4 histone acetyltransferase complex
Child terms with annotated genes: Chromatin organisation > post-translational histone modification > histone acetylation > NuA4 histone acetyltransferase complex > TINTIN module > component EAF7 (1); Chromatin organisation > post-translational histone modification > histone acetylation > NuA4 histone acetyltransferase complex > TINTIN module > methylation reader component MRG (2)
